One subsystem of EMBL GEMs Streptomyces qinglanensis CGMCC 4 6825, a genome-scale metabolic model of Streptomyces qinglanensis CGMCC 4 6825: 39 reactions and 43 genes.
The model file names no subsystems; reactions are grouped by the subsystem or pathway that their identifiers have in BiGG, VMH, KEGG or MetaCyc, so a group may be only a fragment of its pathway.

1. Acetylornithine deacetylase, EC 3.5.1.16
   N2-Acetyl-L-ornithine + H2O => Acetate + Ornithine  (cytosol)
   Genes: WP_075000465.1

2. Ornithine carbamoyltransferase, EC 2.1.3.3
   Carbamoyl phosphate + Ornithine <=> L-Citrulline + H+ + Phosphate  (cytosol)
   Genes: WP_074999887.1

3. Argininosuccinate synthase, EC 6.3.4.5
   L-Aspartate + ATP + L-Citrulline => AMP + N(omega)-(L-Arginino)succinate + H+ + Diphosphate  (cytosol)
   Genes: WP_075000374.1

4. Argininosuccinate lyase, EC 4.3.2.1
   N(omega)-(L-Arginino)succinate <=> L-Arginine + Fumarate  (cytosol)
   Genes: WP_075000373.1

5. L Arginine pyruvate transaminase, EC 2.6.1.84
   L-Arginine + Pyruvate <=> L-Alanine + 2-Oxoarginine  (cytosol)
   Genes: WP_075002301.1

6. Oxoarginine decarboxylase, EC 4.1.1.75
   H+ + 2-Oxoarginine => CO2 + 4-Guanidinobutanal  (cytosol)

7. 4 Guanidinobutanoate, EC 1.2.1.54
   H2O + Nicotinamide adenine dinucleotide + 4-Guanidinobutanal => 2 H+ + Nicotinamide adenine dinucleotide - reduced + 4 Guanidinobutanoate  (cytosol)
   Genes: WP_079171663.1

8. 4-Guanidinobutanoate amidinohydrolase, EC 3.5.3.7
   H2O + 4 Guanidinobutanoate => 4-Aminobutanoate + Urea  (cytosol)
   Genes: WP_075001461.1

9. 4-aminobutyrate transaminase, EC 2.6.1.19
   4-Aminobutanoate + 2-Oxoglutarate => L-Glutamate + Succinic semialdehyde  (cytosol)
   Genes: WP_074998927.1 or WP_074999480.1 or WP_075002535.1

10. N-acetylglutamate synthase, EC 2.3.1.1
   Acetyl-CoA + L-Glutamate => N-Acetyl-L-glutamate + Coenzyme A + H+  (cytosol)
   Genes: WP_027761346.1 or WP_075000385.1

11. Acetylglutamate kinase, EC 2.7.2.8
   N-Acetyl-L-glutamate + ATP => N-Acetyl-L-glutamyl 5-phosphate + ADP  (cytosol)
   Genes: WP_075000384.1

12. N-acetyl-g-glutamyl-phosphate reductase, EC 1.2.1.38
   N-Acetyl-L-glutamate 5-semialdehyde + Nicotinamide adenine dinucleotide phosphate + Phosphate <=> N-Acetyl-L-glutamyl 5-phosphate + H+ + Nicotinamide adenine dinucleotide phosphate - reduced  (cytosol)
   Genes: WP_075000386.1

13. Acetylornithine transaminase, EC 2.6.1.11
   N2-Acetyl-L-ornithine + 2-Oxoglutarate <=> N-Acetyl-L-glutamate 5-semialdehyde + L-Glutamate  (cytosol)
   Genes: WP_074998927.1 or WP_074999480.1 or WP_075000383.1 or WP_075000857.1

14. N-acetylornithine deacetylase
   N-Acetyl-L-glutamate 5-semialdehyde + H2O => Acetate + L-Glutamate 5-semialdehyde  (cytosol)
   Genes: WP_075000465.1

15. L-glutamate 5-semialdehyde dehydratase (spontaneous)
   L-Glutamate 5-semialdehyde => 1-Pyrroline-5-carboxylate + H+ + H2O  (cytosol)
   Genes: none (spontaneous)

16. 1-pyrroline-5-carboxylate dehydrogenase, EC 1.5.1.12
   1-Pyrroline-5-carboxylate + 2 H2O + Nicotinamide adenine dinucleotide => L-Glutamate + H+ + Nicotinamide adenine dinucleotide - reduced  (cytosol)
   Genes: WP_075002456.1

17. Glutamate 5-kinase, EC 2.7.2.11
   ATP + L-Glutamate => ADP + L-Glutamate 5-phosphate  (cytosol)
   Genes: WP_074998819.1

18. Glutamate-5-semialdehyde dehydrogenase, EC 1.2.1.41
   L-Glutamate 5-phosphate + H+ + Nicotinamide adenine dinucleotide phosphate - reduced => L-Glutamate 5-semialdehyde + Nicotinamide adenine dinucleotide phosphate + Phosphate  (cytosol)
   Genes: WP_074998691.1

19. Glutamate 5 semialdehyde dehydrogenase, EC 1.2.1.41
   L-Glutamate 5-phosphate + H+ + Nicotinamide adenine dinucleotide - reduced => L-Glutamate 5-semialdehyde + Nicotinamide adenine dinucleotide + Phosphate  (cytosol)
   Genes: WP_074998691.1

20. 2-keto-4-methylthiobutyrate transamination, EC 2.6.1.5, 2.6.1.57
   L-Glutamate + 2-keto-4-methylthiobutyrate => 2-Oxoglutarate + L-Methionine  (cytosol)
   Genes: WP_019354460.1

21. Ornithine transaminase, EC 2.6.1.13
   2-Oxoglutarate + Ornithine => L-Glutamate + L-Glutamate 5-semialdehyde  (cytosol)
   Genes: WP_074999480.1 or WP_075000857.1 or WP_075002108.1

22. Putrescine Transaminase, EC 2.6.1.82
   2-Oxoglutarate + Putrescine => 4-Aminobutanal + L-Glutamate  (cytosol)
   Genes: WP_075000857.1

23. Aminobutyraldehyde dehydrogenase, EC 1.2.1.3
   4-Aminobutanal + H2O + Nicotinamide adenine dinucleotide => 4-Aminobutanoate + 2 H+ + Nicotinamide adenine dinucleotide - reduced  (cytosol)
   Genes: WP_075002060.1 or WP_075002526.1 or WP_075002833.1

24. Pyrroline-5-carboxylate reductase, EC 1.5.1.2
   1-Pyrroline-5-carboxylate + 2 H+ + Nicotinamide adenine dinucleotide phosphate - reduced => Nicotinamide adenine dinucleotide phosphate + L-Proline  (cytosol)
   Genes: WP_075002897.1

25. Proline dehydrogenase, EC 1.5.99.8
   Flavin adenine dinucleotide oxidized + L-Proline => 1-Pyrroline-5-carboxylate + Flavin adenine dinucleotide reduced + H+  (cytosol)
   Genes: WP_075002455.1

26. Pyrroline-5-carboxylate reductase(nadh), EC 1.5.99.8
   1-Pyrroline-5-carboxylate + 2 H+ + Nicotinamide adenine dinucleotide - reduced => Nicotinamide adenine dinucleotide + L-Proline  (cytosol)
   Genes: WP_075002897.1

27. Succinate-semialdehyde dehydrogenase (NAD), EC 1.2.1.24
   H2O + Nicotinamide adenine dinucleotide + Succinic semialdehyde => 2 H+ + Nicotinamide adenine dinucleotide - reduced + Succinate  (cytosol)
   Genes: WP_075000004.1 or WP_075002538.1 or (WP_075000698.1 and WP_075002160.1)

28. Succinate-semialdehyde dehydrogenase (NADP), EC 1.2.1.79
   H2O + Nicotinamide adenine dinucleotide phosphate + Succinic semialdehyde => 2 H+ + Nicotinamide adenine dinucleotide phosphate - reduced + Succinate  (cytosol)
   Genes: WP_075000570.1 or WP_075000698.1 or WP_075002160.1 or WP_075002538.1 or WP_079171899.1 or WP_079172073.1 or (WP_075000698.1 and WP_075002160.1)

29. Ornithine cyclodeaminase, EC 4.3.1.12
   Ornithine => Ammonium + L-Proline  (cytosol)
   Genes: WP_074998881.1 or WP_074999846.1

30. Ornithine Decarboxylase, EC 4.1.1.17
   H+ + Ornithine => CO2 + Putrescine  (cytosol)
   Genes: WP_075000967.1

31. Spermidine synthase, EC 2.5.1.16
   S-Adenosylmethioninamine + Putrescine => 5-Methylthioadenosine + H+ + Spermidine  (cytosol)
   Genes: WP_074998944.1

32. 5  methylthioadenosine phosphorylase, EC 2.4.2.28
   5-Methylthioadenosine + Phosphate => Adenine + 5-Methylthio-5-deoxy-D-ribose 1-phosphate  (cytosol)
   Genes: WP_075002386.1

33. 5-methylthioribose-1-phosphate isomerase, EC 5.3.1.23
   5-Methylthio-5-deoxy-D-ribose 1-phosphate <=> 5-Methylthio-5-deoxy-D-ribulose 1-phosphate  (cytosol)
   Genes: WP_075003608.1

34. 5-Methylthio-5-deoxy-D-ribulose 1-phosphate dehydratase, EC 4.2.1.109
   5-Methylthio-5-deoxy-D-ribulose 1-phosphate => H2O + 2,3-diketo-5-methylthio-1-phosphopentane  (cytosol)

35. 2,3-diketo-5-methylthio-1-phosphopentane degradation reaction
   3 H2O + 2 Nicotinamide adenine dinucleotide + 2,3-diketo-5-methylthio-1-phosphopentane => Formate + 4 H+ + 2 Nicotinamide adenine dinucleotide - reduced + Phosphate + 2-keto-4-methylthiobutyrate  (cytosol)

36. Adenosylmethionine decarboxylase, EC 4.1.1.50
   S-Adenosyl-L-methionine + H+ => S-Adenosylmethioninamine + CO2  (cytosol)

37. Agmatinase, EC 3.5.3.11
   Agmatine + H2O => Putrescine + Urea  (cytosol)
   Genes: WP_075001461.1

38. Aminopeptidase (pro-gly)
   H2O + L-Prolinylglycine => Glycine + L-Proline  (cytosol)
   Genes: WP_074998368.1 or WP_075003380.1

39. Carbamoyl-phosphate synthase (glutamine-hydrolysing), EC 6.3.5.5
   2 ATP + L-Glutamine + H2O + Bicarbonate => 2 ADP + Carbamoyl phosphate + L-Glutamate + 2 H+ + Phosphate  (cytosol)
   Genes: WP_075002918.1 or WP_075002919.1

Genes: WP_074998927.1, WP_074999480.1, WP_075002535.1, WP_075002060.1, WP_075002526.1, WP_075002833.1, WP_075000384.1, WP_027761346.1, WP_075000385.1, WP_075000465.1, WP_075000383.1, WP_075000857.1, WP_075001461.1, WP_075000386.1, WP_074998368.1, WP_075003380.1, WP_075000373.1, WP_075000374.1, WP_075002301.1, WP_075002918.1, WP_075002919.1, WP_074998691.1, WP_079171663.1, WP_074998819.1, WP_075002386.1, WP_075003608.1, WP_074999887.1, WP_074998881.1, WP_074999846.1, WP_075000967.1, WP_075002108.1, WP_075002456.1, WP_075002897.1, WP_075002455.1, WP_074998944.1, WP_075000004.1, WP_075002538.1, WP_075000698.1, WP_075002160.1, WP_075000570.1, WP_079171899.1, WP_079172073.1, WP_019354460.1

Subsystem: Arginine and proline metabolism